# Cell cycle organisation > mitosis and meiosis > sister chromatid separation > cohesin establishment > cohesin cofactor (PDS5)

Organism: Phyllostachys edulis
Source: MapMan bin assignment (PLAZA 5.0)

Genes assigned to this bin (9):
- PH02Gene20156
- PH02Gene32159
- PH02Gene25785
- PH02Gene42038
- PH02Gene25615
- PH02Gene24454
- PH02Gene06646
- PH02Gene22315
- PH02Gene31305

Identifier: 13.3.4.3.2
Parent bin: Cell cycle organisation > mitosis and meiosis > sister chromatid separation > cohesin establishment
